# Chromatin organisation > post-translational histone modification > histone lysine methylation > JmjC group histone demethylase activities > histone demethylase (KDM5)

Organism: Triticum turgidum
Source: MapMan bin assignment (PLAZA 5.0)

Genes assigned to this bin (2):
- TRITD7Bv1G234390
- TRITD7Av1G280730

Identifier: 12.3.3.8.2
Parent bin: Chromatin organisation > post-translational histone modification > histone lysine methylation > JmjC group histone demethylase activities
